Cell wall organisation > cutin and suberin > export
Lupinus albus, MapMan bin assignment (PLAZA 5.0)

Identifier: 21.9.4
Parent bin: Cell wall organisation > cutin and suberin
Child terms with annotated genes: Cell wall organisation > cutin and suberin > export > suberin/cutin lipid exporter (DSO) (3); Cell wall organisation > cutin and suberin > export > wax lipid exporter (CER5) (3); Cell wall organisation > cutin and suberin > export > cuticular lipid exporter (PEC1) (1); Cell wall organisation > cutin and suberin > export > cuticular lipid transfer accessory factor (LTPG) (2)

Cell wall organisation > cutin and suberin > export > suberin/cutin lipid exporter (DSO) (3):
Lalb_Chr14g0370011, Lalb_Chr22g0354141, Lalb_Chr24g0398651

Cell wall organisation > cutin and suberin > export > wax lipid exporter (CER5) (3):
- Lalb_Chr01g0001061
- Lalb_Chr03g0024501
- Lalb_Chr19g0139771

Cell wall organisation > cutin and suberin > export > cuticular lipid exporter (PEC1) (1):
Lalb_Chr13g0302241

Cell wall organisation > cutin and suberin > export > cuticular lipid transfer accessory factor (LTPG) (2):
Lalb_Chr08g0230611 Lalb_Chr23g0278121
